Organism: Utricularia gibba
Source: MapMan bin assignment (PLAZA 5.0)

Subgroup 1 (16):
unitig_747.g21820 unitig_736.g22296 unitig_32.g11820 unitig_747.g21945 unitig_32.g11175 unitig_749.g14142 unitig_748.g8661 unitig_22.g6550 unitig_32.g10689 unitig_26.g10267 unitig_7.g29869 unitig_37.g12786 unitig_88.g27733 unitig_699.g19892 unitig_0.g2434 unitig_0.g2063

Co-activator (4):
unitig_22.g6061 unitig_37.g12705 unitig_736.g22287 unitig_899.g15446

MapMan bin: RNA biosynthesis > transcriptional regulation > bZIP  transcription factor superfamily > TGA transcription factor activity
Identifier: 15.5.4.4
Parent bin: RNA biosynthesis > transcriptional regulation > bZIP  transcription factor superfamily
Child terms with annotated genes: RNA biosynthesis > transcriptional regulation > bZIP  transcription factor superfamily > TGA transcription factor activity > transcription factor (TGA) (16); RNA biosynthesis > transcriptional regulation > bZIP  transcription factor superfamily > TGA transcription factor activity > transcriptional co-activator (BOP) (4)
